A KEGG organism pathway
Organism: Kineobactrum salinum (Prokaryotes > Bacteria > other Gammaproteobacteria > Kineobactrum)
Genes are placed on KEGG's reference pathway by orthology. The organism may not use every step.

## Reactions
- Geranoyl-CoA => 3-(4-Methylpent-3-en-1-yl)pent-2-enedioyl-CoA. ATP + Geranoyl-CoA + HCO3- <=> ADP + Orthophosphate + 3-(4-Methylpent-3-en-1-yl)pent-2-enedioyl-CoA (R03494, EC 6.4.1.5). Catalysed by geranyl-CoA carboxylase alpha subunit: G3T16_17325; geranyl-CoA carboxylase beta subunit: G3T16_17335.
- 3-(4-Methylpent-3-en-1-yl)pent-2-enedioyl-CoA => 3-Hydroxy-3-(4-methylpent-3-en-1-yl)glutaryl-CoA. 3-Hydroxy-3-(4-methylpent-3-en-1-yl)glutaryl-CoA <=> 3-(4-Methylpent-3-en-1-yl)pent-2-enedioyl-CoA + H2O (R03493, EC 4.2.1.57). Catalysed by isohexenylglutaconyl-CoA hydratase: G3T16_17330.
- 3-Hydroxy-3-(4-methylpent-3-en-1-yl)glutaryl-CoA => 7-Methyl-3-oxo-6-octenoyl-CoA. 3-Hydroxy-3-(4-methylpent-3-en-1-yl)glutaryl-CoA <=> 7-Methyl-3-oxo-6-octenoyl-CoA + Acetate (R08090, EC 4.1.3.4). Catalysed by hydroxymethylglutaryl-CoA lyase: G3T16_11260, G3T16_12890.
- 7-Methyl-3-oxo-6-octenoyl-CoA => 5-Methylhex-4-enoyl-CoA. 7-Methyl-3-oxo-6-octenoyl-CoA + CoA <=> 5-Methylhex-4-enoyl-CoA + Acetyl-CoA (R08091, EC 2.3.1.16). Catalysed by acetyl-CoA acyltransferase: fadA (G3T16_07195).
- (2E)-5-Methylhexa-2,4-dienoyl-CoA => 3-Hydroxy-5-methylhex-4-enoyl-CoA. (2E)-5-Methylhexa-2,4-dienoyl-CoA + H2O <=> 3-Hydroxy-5-methylhex-4-enoyl-CoA (R08093, EC 4.2.1.17). Catalysed by 3-hydroxyacyl-CoA dehydrogenase / enoyl-CoA hydratase / 3-hydroxybutyryl-CoA epimerase: G3T16_01940; 3-hydroxyacyl-CoA dehydrogenase / enoyl-CoA hydratase / 3-hydroxybutyryl-CoA epimerase / enoyl-CoA isomerase: fadB (G3T16_07190).
- 3-Hydroxy-5-methylhex-4-enoyl-CoA => 5-Methyl-3-oxo-4-hexenoyl-CoA. 3-Hydroxy-5-methylhex-4-enoyl-CoA + NAD+ <=> 5-Methyl-3-oxo-4-hexenoyl-CoA + NADH + H+ (R08094, EC 1.1.1.35). Catalysed by 3-hydroxyacyl-CoA dehydrogenase / enoyl-CoA hydratase / 3-hydroxybutyryl-CoA epimerase: G3T16_01940; 3-hydroxyacyl-CoA dehydrogenase / enoyl-CoA hydratase / 3-hydroxybutyryl-CoA epimerase / enoyl-CoA isomerase: fadB.
- 5-Methyl-3-oxo-4-hexenoyl-CoA => 3-Methylcrotonyl-CoA. 5-Methyl-3-oxo-4-hexenoyl-CoA + CoA <=> 3-Methylcrotonyl-CoA + Acetyl-CoA (R08095, EC 2.3.1.16). Catalysed by acetyl-CoA acyltransferase: fadA.
- cis-2-Methyl-5-isopropylhexa-2,5-dienoyl-CoA => 3-Hydroxy-2,6-dimethyl-5-methylene-heptanoyl-CoA. cis-2-Methyl-5-isopropylhexa-2,5-dienoyl-CoA + H2O <=> 3-Hydroxy-2,6-dimethyl-5-methylene-heptanoyl-CoA (R06411, EC 4.2.1.17). Catalysed by 3-hydroxyacyl-CoA dehydrogenase / enoyl-CoA hydratase / 3-hydroxybutyryl-CoA epimerase: G3T16_01940; 3-hydroxyacyl-CoA dehydrogenase / enoyl-CoA hydratase / 3-hydroxybutyryl-CoA epimerase / enoyl-CoA isomerase: fadB.
- trans-2-Methyl-5-isopropylhexa-2,5-dienoyl-CoA => 3-Hydroxy-2,6-dimethyl-5-methylene-heptanoyl-CoA. trans-2-Methyl-5-isopropylhexa-2,5-dienoyl-CoA + H2O <=> 3-Hydroxy-2,6-dimethyl-5-methylene-heptanoyl-CoA (R06412, EC 4.2.1.17). Catalysed by 3-hydroxyacyl-CoA dehydrogenase / enoyl-CoA hydratase / 3-hydroxybutyryl-CoA epimerase: G3T16_01940; 3-hydroxyacyl-CoA dehydrogenase / enoyl-CoA hydratase / 3-hydroxybutyryl-CoA epimerase / enoyl-CoA isomerase: fadB.
- Citronellyl-CoA => Geranoyl-CoA. Citronellyl-CoA + Acceptor <=> Geranoyl-CoA + Reduced acceptor (R08089, EC 1.3.99.-). Catalysed by citronellyl-CoA dehydrogenase: G3T16_17360.

The pathway described above: Pinene, camphor and geraniol degradation - Kineobactrum salinum
KEGG pathway kim00907
Class: Metabolism > Metabolism of terpenoids and polyketides
